L-histidine degradation into L-glutamate in Marinomonas alcarazii

Class: Amino-acid degradation. Proteins placed by automatic annotation (unreviewed entries).

Sub-pathway: N-formimidoyl-L-glutamate from L-histidine
Step 1 of 3: histidine ammonia-lyase (EC 4.3.1.3). Genes: hutH (DFP75_105157, A0A318UZR0)
  L-histidine = trans-urocanate + NH4(+) [RHEA:21232]
Step 2 of 3: urocanate hydratase (EC 4.2.1.49). Genes: hutU (DFP75_105158, A0A318V0K3)
  4-imidazolone-5-propanoate = trans-urocanate + H2O [RHEA:13101]
Step 3 of 3: imidazolonepropionase (EC 3.5.2.7). Genes: hutI (DFP75_105156, A0A318UX20)
  4-imidazolone-5-propanoate + H2O = N-formimidoyl-L-glutamate [RHEA:23660]
